D-glucarate degradation in Marinomonas profundi

Class: Carbohydrate acid metabolism. Proteins placed by automatic annotation (unreviewed entries).

Sub-pathway: 2,5-dioxopentanoate from D-glucarate
Step 2 of 2: 5-dehydro-4-deoxyglucarate dehydratase (EC 4.2.1.41). Genes: HGG82_06900 (A0A847R8U3)
  5-dehydro-4-deoxy-D-glucarate + H(+) = 2,5-dioxopentanoate + CO2 + H2O [RHEA:24608]
